# Protein translocation > mitochondrion > inner mitochondrion membrane presequence-dependent insertion system

Organism: Manihot esculenta
Source: MapMan bin assignment (MapMan store resource 540)

Protein translocation > mitochondrion > inner mitochondrion membrane presequence-dependent insertion system > membrane insertase (Oxa1) (1):
- LOC110628537 (mitochondrial inner membrane protein OXA1-like)

Identifier: 23.2.5
Parent bin: Protein translocation > mitochondrion
Child terms with annotated genes: Protein translocation > mitochondrion > inner mitochondrion membrane presequence-dependent insertion system > membrane insertase (Oxa1) (1)
